DTTP biosynthesis in Puccinia coronata f. sp. avenae

Class: Pyrimidine metabolism. Proteins placed by automatic annotation (unreviewed entries).

Member: thymidylate synthase (EC 2.1.1.45). Genes: PCANC_18817 (A0A2N5SGA6), PCANC_12422 (A0A2N5VB98)
  dUMP + (6R)-5,10-methylene-5,6,7,8-tetrahydrofolate = 7,8-dihydrofolate + dTMP [RHEA:12104]
